lysine degradation III

Organism: Zea mays NC350
Source: MaizeGDB_E2P2_NC350 E2P2 pathway table (computationally predicted pathway/genome database)

Identifier: PWYQT-1
Pathway class: L-lysine Degradation
Evidence in the reference record: experimental
References: PMID 20501910, 23718121, 19586914, 24561575, 21296880

Summary (from the reference record of this pathway):
This pathway shares beginning steps with lysine degradation II up to the molecule glutaryl-CoA. In lysine degradation II crotonyl-CoA is subsequently generated from (E)-glutaconyl-CoA by enzyme EC 4.1.1.70. However, no such enzyme is known from plants. Recent studies in Arabidopsis instead showed that degradation of lysine leads to the generation of D-2-hydroxyglutarate [PMID 23718121, 20501910, 24561575], which was subsequently converted to 2-oxoglutarate (shown in this pathway) by a known enzyme D-2-hydroxyglutarate dehydrogenase [PMID 19586914, 21296880]. The pathway starts in the cytosol and requires an unknown mitochondrial membrane transporter. The Arabidopsis mitochondrial D-2-hydroxyglutarate dehydrogenase is stereospecific. It is a homodimer, contains one FAD per monomer [PMID 19586914]. An electron acceptor is needed for the enzyme activity. The purified enzyme had no activity with NAD(P) or cytochrome c [PMID 19586914]. The in-vivo electron acceptor is the ETF-ETFQO complex located at the mitochondrial inner membrane which then pass the electron onto the respiratory chain. The product 2-oxoglutarate enters the TCA cycle.

Steps:
1. L-lysine + 2-oxoglutarate + NADPH + H+ => H2O + NADP+ + L-saccharopine (EC 1.5.1.8; 1.5.1.8-RXN)
   no enzyme is linked to this step in the database
2. L-saccharopine + H2O + NAD+ => L-glutamate + (S)-2-amino-6-oxohexanoate + NADH + H+ (EC 1.5.1.9; 1.5.1.9-RXN)
   enzyme: saccharopine dehydrogenase (NAD(+), L-glutamate-forming), encoded by Zm00036ab000520, Zm00036ab133360, Zm00036ab133370, Zm00036ab198480, Zm00036ab233080, Zm00036ab263510
3. H2O + (S)-2-amino-6-oxohexanoate + NAD+ => 2 H+ + L-2-aminoadipate + NADH (EC 1.2.1.31; ALLYSINE-DEHYDROG-RXN)
   no enzyme is linked to this step in the database
4. L-2-aminoadipate + 2-oxoglutarate => L-glutamate + 2-oxoadipate (EC 2.6.1.39; 2-AMINOADIPATE-AMINOTRANSFERASE-RXN)
   no enzyme is linked to this step in the database
5. 2-oxoadipate + NAD+ + coenzyme A => CO2 + NADH + glutaryl-CoA (EC 1.2.1; 2-KETO-ADIPATE-DEHYDROG-RXN)
   no enzyme is linked to this step in the database
6. glutaryl-CoA + phosphate + ADP => coenzyme A + glutarate + ATP (EC 6.2.1; RXNQT-1)
   no enzyme is linked to this step in the database
7. glutarate + an oxidized electron carrier => (E)-glutaconate + a reduced two electron carrier (EC 1.3; RXNQT-2)
   no enzyme is linked to this step in the database
8. (E)-glutaconate + H2O => (R)-2-hydroxyglutarate (EC 4.2.1; RXNQT-3)
   no enzyme is linked to this step in the database
9. (R)-2-hydroxyglutarate + an oxidized electron carrier => 2-oxoglutarate + a reduced two electron carrier (EC 1.1.99.39; RXN-14932)
   enzyme: D-2-hydroxyglutarate dehydrogenase, encoded by Zm00036ab311390

Genes (7): Zm00036ab000520, Zm00036ab133360, Zm00036ab133370, Zm00036ab198480, Zm00036ab233080, Zm00036ab263510, Zm00036ab311390
